Organism: Ascidiaceihabitans donghaensis. Proteins placed by automatic annotation (unreviewed entries).

Member: dTDP-4-dehydrorhamnose 3,5-epimerase (EC 5.1.3.13). Genes: rfbC (ASD8599_04082, A0A2R8BPW9)
  dTDP-4-dehydro-6-deoxy-alpha-D-glucose = dTDP-4-dehydro-beta-L-rhamnose [RHEA:16969]
Member: dTDP-4-dehydrorhamnose reductase (EC 1.1.1.133). Genes: rfbD_2 (ASD8599_04084, A0A2R8BPU1)
  dTDP-beta-L-rhamnose + NADP(+) = dTDP-4-dehydro-beta-L-rhamnose + NADPH + H(+) [RHEA:21796]

Pathway: dTDP-L-rhamnose biosynthesis (carbohydrate biosynthesis) in Ascidiaceihabitans donghaensis.
